MapMan bin: Enzyme classification > EC_2 transferases > EC_2.8 transferase transferring sulfur-containing group
Species: Utricularia gibba
Database: MapMan bin assignment (PLAZA 5.0)
Identifier: 50.2.8
Parent bin: Enzyme classification > EC_2 transferases

Genes assigned to this bin (1):
- unitig_8.g4026
